Organism: Ruminococcus bovis. Proteins placed by automatic annotation (unreviewed entries).

Sub-pathway: XMP from xanthine
Step 1 of 1: xanthine phosphoribosyltransferase (EC 2.4.2.22). Genes: xpt (E5Z56_04885, A0A4P8XXH4)
  XMP + diphosphate = xanthine + 5-phospho-alpha-D-ribose 1-diphosphate [RHEA:10800]

Pathway: XMP biosynthesis via salvage pathway (purine metabolism) in Ruminococcus bovis.
